Menaquinone biosynthesis in Oxalobacter formigenes HC-1

Genome GCF_002127965.1 (Betaproteobacteria); 3 of 12 orthologous groups present.

- MenH, 2-succinyl-6-hydroxy-2,4-cyclohexadiene-1-carboxylate synthase (COG0596; EC 4.2.99.20): BRW83_RS04825 (WP_005881087.1, 289 aa), BRW83_RS06025 (WP_005880728.1, 244 aa)
  5-enolpyruvoyl-6-hydroxy-2-succinyl-cyclohex-3-ene-1-carboxylate = (1R,6R)-6-hydroxy-2-succinyl-cyclohexa-2,4-diene-1-carboxylate + pyruvate
- MenE/FadK, O-succinylbenzoic acid-CoA ligase (COG0318; EC 6.2.1.26): BRW83_RS09630 (WP_005879719.1, 476 aa)
  2-succinylbenzoate + ATP + CoA = 2-succinylbenzoyl-CoA + AMP + diphosphate
- FadM, 1,4-dihydroxy-2-naphthoyl-CoA hydrolase (COG0824; EC 3.1.2.28): BRW83_RS03445 (WP_005881510.1, 139 aa), BRW83_RS04185 (WP_005881299.1, 138 aa)
  1,4-dihydroxy-2-naphthoyl-CoA + H2O = 1,4-dihydroxy-2-naphthoate + CoA + H(+)
Not found in this genome: MenF (COG1169), MenD (COG1165), MenC (COG1441), MenB (COG0447), MenA (COG1575), MqnA (COG1427), Add (COG1816), MtnN (COG0775), MqnD (COG2107)
